Asparagine biosynthesis in Halopiger xanaduensis SH-6

Genome GCF_000217715.1 (Euryarchaeota); 1 of 2 orthologous groups present.

- AsnB, Asparagine synthetase B (glutamine-hydrolyzing) (COG0367; EC 6.3.5.4): HALXA_RS08160 (WP_013879860.1, 632 aa), HALXA_RS12650 (WP_013880771.1, 378 aa), HALXA_RS17895 (WP_013875660.1, 646 aa)
  L-aspartate + L-glutamine + ATP + H2O = L-asparagine + L-glutamate + AMP + diphosphate + H(+)
Not found in this genome: AsnA (COG2502)
